CTP biosynthesis via salvage pathway in Haloferax mediterranei ATCC 33500

Class: Pyrimidine metabolism. Proteins placed by automatic annotation (unreviewed entries).

Sub-pathway: CTP from cytidine
Step 1 of 3: uridine/cytidine kinase (EC 2.7.1.48). Genes: udk (C439_15815, I3R8C1)
  uridine + ATP = UMP + ADP + H(+) [RHEA:16825]
  cytidine + ATP = CMP + ADP + H(+) [RHEA:24674]
